Ubiquinone biosynthesis in Desulfamplus magnetovallimortis

Class: Cofactor biosynthesis. Proteins placed by automatic annotation (unreviewed entries).

Member: demethylmenaquinone methyltransferase (EC 2.1.1.163). Genes: ubiE (MTBBW1_740001, A0A1W1HJ86)
  a 2-demethylmenaquinol + S-adenosyl-L-methionine = a menaquinol + S-adenosyl-L-homocysteine + H(+) [RHEA:42640]
